Glycerophospholipid metabolism in Methanobrevibacter gottschalkii DSM 11977

Class: Membrane lipid metabolism. Proteins placed by automatic annotation (unreviewed entries).

Member: glycerol-3-phosphate dehydrogenase [NAD(P)(+)] (EC 1.1.1.94); glycerol-3-phosphate dehydrogenase (NAD(+)) (EC 1.1.1.8). Genes: gpsA (EDC42_1358, A0A3N5B3N9)
  sn-glycerol 3-phosphate + NAD(+) = dihydroxyacetone phosphate + NADH + H(+) [RHEA:11092]
  sn-glycerol 3-phosphate + NADP(+) = dihydroxyacetone phosphate + NADPH + H(+) [RHEA:11096]
Member: geranylgeranylglycerol-phosphate geranylgeranyltransferase (EC 2.5.1.42). Genes: EDC42_0085 (A0A3N5C397)
  sn-3-O-(geranylgeranyl)glycerol 1-phosphate + (2E,6E,10E)-geranylgeranyl diphosphate = 2,3-bis-O-(geranylgeranyl)-sn-glycerol 1-phosphate + diphosphate [RHEA:18109]
Member: sn-glycerol-1-phosphate dehydrogenase (EC 1.1.1.261). Genes: egsA (EDC42_1457, A0A3N5C3E5)
  sn-glycerol 1-phosphate + NAD(+) = dihydroxyacetone phosphate + NADH + H(+) [RHEA:21412]
  sn-glycerol 1-phosphate + NADP(+) = dihydroxyacetone phosphate + NADPH + H(+) [RHEA:21416]
Member: phosphoglycerol geranylgeranyltransferase (EC 2.5.1.41). Genes: EDC42_1259 (A0A3N5B3R1)
  sn-glycerol 1-phosphate + (2E,6E,10E)-geranylgeranyl diphosphate = sn-3-O-(geranylgeranyl)glycerol 1-phosphate + diphosphate [RHEA:23404]
Member: CDP-2,3-bis-(O-geranylgeranyl)-sn-glycerol synthase (EC 2.7.7.67). Genes: carS (EDC42_0864, A0A3N5B1T7)
  2,3-bis-O-(geranylgeranyl)-sn-glycerol 1-phosphate + CTP + H(+) = CDP-2,3-bis-O-(geranylgeranyl)-sn-glycerol + diphosphate [RHEA:25690]
Member. Genes: EDC42_1177 (A0A3N5B2I2)
  a 2,3-bis-O-phytanyl-sn-glycerol 1-phospholipid + 8 A = a 2,3-bis-O-(geranylgeranyl)-sn-glycerol 1-phospholipid + 8 AH2 [RHEA:64376]
  CDP-2,3-bis-O-(geranylgeranyl)-sn-glycerol + 8 AH2 = CDP-2,3-bis-O-(phytanyl)-sn-glycerol + 8 A [RHEA:84207]
  archaetidylserine + 8 AH2 = 2,3-bis-O-phytanyl-sn-glycero-3-phospho-L-serine + 8 A [RHEA:84215]
  2,3-bis-O-(phytanyl)-sn-glycerol 1-phosphate + 8 A = 2,3-bis-O-(geranylgeranyl)-sn-glycerol 1-phosphate + 8 AH2 [RHEA:64368]
